Pathway: Viral life cycle - HIV-1 - Tauraco erythrolophus (red-crested turaco)
KEGG pathway teo03250
Organism: Tauraco erythrolophus (red-crested turaco) (Eukaryotes > Animals > Birds > other Neoaves)
Projected from a reference pathway through KEGG orthologs, so not all of it need apply to this organism.
Only part of this genome's gene assignments is listed here.
Class: Genetic Information Processing > Information processing in viruses

[Interactions and regulation (reference wiring, genes placed by orthology)]
- HGS binds TSG101.
- RAN binds XPO1.
- AFF4 binds CDK9, CCNT1/CCNT2, ELL and MLLT1/104383944 [MLLT1_3].
- CDK9 phosphorylates NELFA/NELFB/NELFCD and SUPT4H1.

[Genes]
- CDK9 (104370002): cyclin-dependent kinase 9 [K02211; EC 2.7.11.22, 2.7.11.23]
- PPIA (104370759): peptidyl-prolyl cis-trans isomerase A [K03767; EC 5.2.1.8]
- CXCR4 (104371655): C-X-C chemokine receptor type 4 [K04189]
- CREBBP (104372932): CREB-binding protein [K04498; EC 2.3.1.48]
- EP300 (104377528): LOW QUALITY PROTEIN: histone acetyltransferase p300 [K04498; EC 2.3.1.48]
- KAT2B (104383524): histone acetyltransferase KAT2B [K06062; EC 2.3.1.48]
- CD4 (104376836): T-cell surface glycoprotein CD4 [K06454]
- RAN (104376606): GTP-binding nuclear protein Ran [K07936]
- PIN1 (104377497): peptidyl-prolyl cis-trans isomerase NIMA-interacting 1 [K09578; EC 5.2.1.8]
- MAP1B (104373422): microtubule-associated protein 1 [K10429]
- MAP1A (104382189): microtubule-associated protein 1 [K10429]
- SMARCB1 (104373975): SWI/SNF-related matrix-associated actin-dependent regulator of chromatin subfamily B member 1 [K11648]
- RGPD4 (104379739): LOW QUALITY PROTEIN: E3 SUMO-protein ligase RanBP2-like [K12172; EC 2.3.2.-]
- HGS (104376078): hepatocyte growth factor-regulated tyrosine kinase substrate [K12182]
- TSG101 (104370379): tumor susceptibility gene 101 protein [K12183]
- CHMP4B (104373242): charged multivesicular body protein 4b [K12194]
- CHMP6 (104371834): LOW QUALITY PROTEIN: charged multivesicular body protein 6 [K12195]
- VPS4B (104371252): vacuolar protein sorting-associated protein 4B-like [K12196]
- 104379465: vacuolar protein sorting-associated protein 4B-like [K12196]
- PDCD6IP (104379482): programmed cell death 6-interacting protein [K12200]
- XPO1 (104374638): exportin-1 [K14290]
- CPSF6 (104371003): cleavage and polyadenylation specificity factor subunit 6/7 [K14398]
- MX1 (104380640): interferon-induced GTP-binding protein Mx [K14754]
- SUPT4H1 (104372224): transcription elongation factor SPT4 [K15171]
- NELFA (104377289): negative elongation factor A [K15179]
- NELFB (104380600): negative elongation factor B [K15180]
- NELFCD (104370145): negative elongation factor C/D [K15181]
- ELL (104380185): RNA polymerase II elongation factor ELL [K15183]
- AFF4 (104377335): AF4/FMR2 family member 4 [K15185]
- MLLT1 (104379427): protein ENL [K15187]
- 104383944: protein AF-9-like [K15187]
- CCNT1 (104376422): cyclin T [K15188]
- CCNT2 (104381667): cyclin T [K15188]
- BICD1 (104371143): LOW QUALITY PROTEIN: protein bicaudal D homolog 1 [K18739]
- BICD2 (104380632): protein bicaudal D homolog 2 [K18739]
- SAMHD1 (104378618): deoxynucleoside triphosphate triphosphohydrolase SAMHD1 [K22544; EC 3.1.5.-]
- PSIP1 (104370214): PC4 and SFRS1-interacting protein [K25057]
- SERINC3 (104370520): serine incorporator 3 [K25661]
- FEZ1 (104376471): fasciculation and elongation protein zeta-1-like [K25663]
- MDFIC (104382962): MyoD family inhibitor domain-containing protein [K27688]
